Organism: Paenibacillus elgii. Proteins placed by automatic annotation (unreviewed entries).

Sub-pathway: protein N(6)-(lipoyl)lysine from lipoate
Step 1 of 2: lipoate--protein ligase (EC 6.3.1.20). Genes: AV654_28225 (A0A163VG84)
  L-lysyl-[lipoyl-carrier protein] + (R)-lipoate + ATP = N(6)-[(R)-lipoyl]-L-lysyl-[lipoyl-carrier protein] + AMP + diphosphate + H(+) [RHEA:49288]

Pathway: protein lipoylation via exogenous pathway (protein modification) in Paenibacillus elgii.
